Organism: Solanum lycopersicum
Source: MapMan bin assignment (MapMan store resource 539)

Genes assigned to this bin (1):
- LOC101252167 (pentatricopeptide repeat-containing protein At2g13600)

MapMan bin: RNA processing > organelle machinery > RNA modification > C-to-U RNA editing > PPR-type RNA editing factor activities > RNA editing factor (SLO2)
Identifier: 16.6.2.2.4.2
Parent bin: RNA processing > organelle machinery > RNA modification > C-to-U RNA editing > PPR-type RNA editing factor activities
